# Citrate cycle (TCA cycle) - Christiangramia flava
KEGG pathway gfl00020
Organism: Christiangramia flava (Prokaryotes > Bacteria > Bacteroidota > Christiangramia)
Projected from a reference pathway through KEGG orthologs, so not all of it need apply to this organism.
Class: Metabolism > Carbohydrate metabolism

The citrate cycle (TCA cycle, Krebs cycle) is an important aerobic pathway for the final steps of the oxidation of carbohydrates and fatty acids. The cycle starts with acetyl-CoA, the activated form of acetate, derived from glycolysis and pyruvate oxidation for carbohydrates and from beta oxidation of fatty acids. The two-carbon acetyl group in acetyl-CoA is transferred to the four-carbon compound of oxaloacetate to form the six-carbon compound of citrate. In a series of reactions two carbons in citrate are oxidized to CO2 and the reaction pathway supplies NADH for use in the oxidative phosphorylation and other metabolic processes. The pathway also supplies important precursor metabolites including 2-oxoglutarate. At the end of the cycle the remaining four-carbon part is transformed back to oxaloacetate. According to the genome sequence data, many organisms seem to lack genes for the full cycle, but contain genes for specific segments.

[Citrate cycle (TCA cycle, Krebs cycle) (module M00009, complete in this genome)]
(1) Acetyl-CoA + Oxaloacetate <=> Citrate. Citrate + CoA <=> Acetyl-CoA + H2O + Oxaloacetate (R00351, EC 2.3.3.1). Catalysed by citrate synthase: GRFL_0766.
(2) Citrate <=> Isocitrate. Citrate <=> cis-Aconitate + H2O (R01325, EC 4.2.1.3). Catalysed by aconitate hydratase A / 2-methylisocitrate dehydratase: GRFL_0487. Then: Isocitrate <=> cis-Aconitate + H2O (R01900, EC 4.2.1.3). Catalysed by aconitate hydratase A / 2-methylisocitrate dehydratase: GRFL_0487. Alternatively: Citrate <=> Isocitrate (R01324, EC 4.2.1.3). Catalysed by aconitate hydratase A / 2-methylisocitrate dehydratase: GRFL_0487.
(3) Isocitrate => 2-Oxoglutarate. Isocitrate + NADP+ <=> Oxalosuccinate + NADPH + H+ (R01899, EC 1.1.1.42). Catalysed by isocitrate dehydrogenase: GRFL_0453. Then: Oxalosuccinate <=> 2-Oxoglutarate + CO2 (R00268, EC 1.1.1.42). Catalysed by isocitrate dehydrogenase: GRFL_0453. Alternatively: Isocitrate + NADP+ <=> 2-Oxoglutarate + CO2 + NADPH + H+ (R00267, EC 1.1.1.42). Catalysed by isocitrate dehydrogenase: GRFL_0453.
(4) 2-Oxoglutarate + Enzyme N6-(lipoyl)lysine => [Dihydrolipoyllysine-residue succinyltransferase] S-succinyldihydrolipoyllysine. 2-Oxoglutarate + Thiamin diphosphate <=> 3-Carboxy-1-hydroxypropyl-ThPP + CO2 (R00621, EC 1.2.4.2). Catalysed by 2-oxoglutarate dehydrogenase E1 component: GRFL_1173. Then: 3-Carboxy-1-hydroxypropyl-ThPP + Enzyme N6-(lipoyl)lysine <=> [Dihydrolipoyllysine-residue succinyltransferase] S-succinyldihydrolipoyllysine + Thiamin diphosphate (R03316, EC 1.2.4.2). Catalysed by 2-oxoglutarate dehydrogenase E1 component: GRFL_1173. Alternatively: 2-Oxoglutarate + Enzyme N6-(lipoyl)lysine <=> [Dihydrolipoyllysine-residue succinyltransferase] S-succinyldihydrolipoyllysine + CO2 (R01700, EC 1.2.4.2). Catalysed by 2-oxoglutarate dehydrogenase E1 component: GRFL_1173.
(5) [Dihydrolipoyllysine-residue succinyltransferase] S-succinyldihydrolipoyllysine <=> Succinyl-CoA + Enzyme N6-(dihydrolipoyl)lysine. Succinyl-CoA + Enzyme N6-(dihydrolipoyl)lysine <=> CoA + [Dihydrolipoyllysine-residue succinyltransferase] S-succinyldihydrolipoyllysine (R02570, EC 2.3.1.61). Catalysed by 2-oxoglutarate dehydrogenase E2 component (dihydrolipoamide succinyltransferase): GRFL_1172, GRFL_2560.
(6) Enzyme N6-(dihydrolipoyl)lysine <=> Enzyme N6-(lipoyl)lysine. Enzyme N6-(dihydrolipoyl)lysine + NAD+ <=> Enzyme N6-(lipoyl)lysine + NADH + H+ (R07618, EC 1.8.1.4). Catalysed by dihydrolipoyl dehydrogenase: GRFL_0226, GRFL_3427, GRFL_3601.
(7) Succinyl-CoA <=> Succinate. ATP + Succinate + CoA <=> ADP + Orthophosphate + Succinyl-CoA (R00405, EC 6.2.1.5). Catalysed by succinyl-CoA synthetase alpha subunit: GRFL_3497; succinyl-CoA synthetase beta subunit: GRFL_2612.
(8) Succinate <=> Fumarate. Quinone + Succinate <=> Hydroquinone + Fumarate (R02164, EC 1.3.5.1). Catalysed by succinate dehydrogenase flavoprotein subunit: GRFL_1235; succinate dehydrogenase iron-sulfur subunit: GRFL_1236; succinate dehydrogenase cytochrome b subunit: GRFL_1234.
(9) Fumarate <=> (S)-Malate. (S)-Malate <=> Fumarate + H2O (R01082, EC 4.2.1.2). Catalysed by fumarate hydratase, class II: GRFL_3540.
(10) (S)-Malate => Oxaloacetate. (S)-Malate + NAD+ <=> Oxaloacetate + NADH + H+ (R00342, EC 1.1.1.37). Catalysed by malate dehydrogenase: GRFL_0715. Alternatively: (S)-Malate + Quinone <=> Oxaloacetate + Hydroquinone (R00361, EC 1.1.5.4). Catalysed by malate dehydrogenase (quinone): GRFL_2460.

[Pyruvate oxidation, pyruvate => acetyl-CoA (module M00307, complete in this genome)]
(1) Pyruvate + Thiamin diphosphate => 2-(alpha-Hydroxyethyl)thiamine diphosphate. Pyruvate + Thiamin diphosphate <=> 2-(alpha-Hydroxyethyl)thiamine diphosphate + CO2 (R00014, EC 1.2.4.1). Catalysed by pyruvate dehydrogenase E1 component subunit alpha: GRFL_0839; pyruvate dehydrogenase E1 component subunit beta: GRFL_2080.
(2) 2-(alpha-Hydroxyethyl)thiamine diphosphate + Enzyme N6-(lipoyl)lysine <=> [Dihydrolipoyllysine-residue acetyltransferase] S-acetyldihydrolipoyllysine + Thiamin diphosphate (R03270, EC 1.2.4.1). Catalysed by pyruvate dehydrogenase E1 component subunit alpha: GRFL_0839; pyruvate dehydrogenase E1 component subunit beta: GRFL_2080.
(3) [Dihydrolipoyllysine-residue acetyltransferase] S-acetyldihydrolipoyllysine <=> Acetyl-CoA + Enzyme N6-(dihydrolipoyl)lysine. Acetyl-CoA + Enzyme N6-(dihydrolipoyl)lysine <=> CoA + [Dihydrolipoyllysine-residue acetyltransferase] S-acetyldihydrolipoyllysine (R02569, EC 2.3.1.12). Catalysed by pyruvate dehydrogenase E2 component (dihydrolipoyllysine-residue acetyltransferase): GRFL_0838.
Alternative to steps 1-3: Pyruvate => Acetyl-CoA. Pyruvate + CoA + NAD+ <=> Acetyl-CoA + CO2 + NADH + H+ (R00209, EC 1.2.1.104). Catalysed by pyruvate dehydrogenase E1 component subunit alpha: GRFL_0839; pyruvate dehydrogenase E1 component subunit beta: GRFL_2080; dihydrolipoyl dehydrogenase: GRFL_0226, GRFL_3427, GRFL_3601; pyruvate dehydrogenase E2 component (dihydrolipoyllysine-residue acetyltransferase): GRFL_0838.
(4) Enzyme N6-(dihydrolipoyl)lysine <=> Enzyme N6-(lipoyl)lysine. Reaction R07618 (GRFL_0226, GRFL_3427, GRFL_3601), as in step 6 of module M00009.

[Further reactions]
Oxaloacetate => Phosphoenolpyruvate. ATP + Oxaloacetate <=> ADP + Phosphoenolpyruvate + CO2 (R00341, EC 4.1.1.49). Catalysed by phosphoenolpyruvate carboxykinase (ATP): GRFL_1876.

[Compounds on the reference map, across all species]
Pyruvate; Acetyl-CoA; 2-Oxoglutarate; Oxaloacetate; Succinate; Thiamin diphosphate; Phosphoenolpyruvate; Succinyl-CoA; Fumarate; (S)-Malate; Citrate; Isocitrate; cis-Aconitate; 2-(alpha-Hydroxyethyl)thiamine diphosphate; Oxalosuccinate; 3-Carboxy-1-hydroxypropyl-ThPP; Enzyme N6-(lipoyl)lysine; Enzyme N6-(dihydrolipoyl)lysine; [Dihydrolipoyllysine-residue succinyltransferase] S-succinyldihydrolipoyllysine; [Dihydrolipoyllysine-residue acetyltransferase] S-acetyldihydrolipoyllysine

[Modules complete in this genome]
Citrate cycle, first carbon oxidation, oxaloacetate => 2-oxoglutarate (M00010)
Citrate cycle, second carbon oxidation, 2-oxoglutarate => oxaloacetate (M00011)
Gluconeogenesis, oxaloacetate => fructose-6P (M00003)
Citrate cycle (TCA cycle, Krebs cycle) (M00009)
Pyruvate oxidation, pyruvate => acetyl-CoA (M00307)

[Related pathways]
Glycolysis / Gluconeogenesis; Ascorbate and aldarate metabolism; Fatty acid biosynthesis; Fatty acid degradation; Oxidative phosphorylation; Arginine biosynthesis; Alanine, aspartate and glutamate metabolism; Valine, leucine and isoleucine degradation; Tyrosine metabolism; D-Amino acid metabolism; Glyoxylate and dicarboxylate metabolism
